Organism: Caldanaerobacter subterraneus sub tengcongensis MB4, genome GCF_000007085.1 (Clostridia); 1 of 2 orthologous groups of one pathway present.

- AsnB, Asparagine synthetase B (glutamine-hydrolyzing) (COG0367; EC 6.3.5.4): TTE_RS03905 (WP_011025210.1, 613 aa)
Not found in this genome: AsnA (COG2502)

Pathway or system: Asparagine biosynthesis.
